A KEGG organism pathway
Organism: Shewanella aestuarii (Prokaryotes > Bacteria > other Gammaproteobacteria > Shewanella)
The steps and any description are KEGG's general ones. This genome's genes are matched to them by orthology.

[Genes]
  rppH (HBH39_12780): RNA pyrophosphohydrolase [K08311; EC 3.6.1.-]
  rne (HBH39_07375): ribonuclease E [K08300; EC 3.1.26.12]
  rhlB (HBH39_02145): ATP-dependent RNA helicase RhlB [K03732; EC 5.6.2.7]
  eno (HBH39_04385): phosphopyruvate hydratase [K01689; EC 4.2.1.11]
  pnp (HBH39_04165): polyribonucleotide nucleotidyltransferase [K00962; EC 2.7.7.8]
  HBH39_05460: DEAD/DEAH box helicase [K11927; EC 5.6.2.7]
  HBH39_08585: DEAD/DEAH box helicase [K11927; EC 5.6.2.7]
  HBH39_11645: DEAD/DEAH box helicase [K11927; EC 5.6.2.7]
  HBH39_13175: DEAD/DEAH box helicase [K11927; EC 5.6.2.7]
  HBH39_13305: DEAD/DEAH box helicase [K11927; EC 5.6.2.7]
  HBH39_14705: DEAD/DEAH box helicase [K11927; EC 5.6.2.7]
  HBH39_15190: DEAD/DEAH box helicase [K11927; EC 5.6.2.7]
  rnr (HBH39_02595): ribonuclease R [K12573; EC 3.1.13.1]
  HBH39_15865: DEAD/DEAH box helicase [K05592; EC 5.6.2.7]
  recQ (HBH39_01220): DNA helicase RecQ [K03654; EC 5.6.2.4]
  HBH39_09035: ATP-dependent DNA helicase RecQ [K03654; EC 5.6.2.4]
  rho (HBH39_02135): transcription termination factor Rho [K03628]
  dnaK (HBH39_13185): molecular chaperone DnaK [K04043]
  groL (HBH39_01915): chaperonin GroEL [K04077; EC 5.6.1.7]
  hfq (HBH39_03105): RNA chaperone Hfq [K03666]
  pcnB (HBH39_03270): polynucleotide adenylyltransferase PcnB [K00970; EC 2.7.7.19]

The pathway described above: RNA degradation - Shewanella aestuarii
KEGG pathway saes03018
Class: Genetic Information Processing > Folding, sorting and degradation
